Organism: Zea mays M37W
Source: MaizeGDB_E2P2_M37W E2P2 pathway table (computationally predicted pathway/genome database)

Reactions in order:
1. a [glycerolipid]-palmitate + dioxygen + 2 reduced ferredoxin [iron-sulfur] cluster + 2 H+ => a [glycerolipid]-(7Z)-hexadecenoate + 2 H2O + 2 oxidized ferredoxin [iron-sulfur] cluster (EC 1.14.19.42)
   no enzyme is linked to this step in the database
2. a [glycerolipid]-(7Z)-hexadecenoate + 2 reduced ferredoxin [iron-sulfur] cluster + dioxygen + 2 H+ => a [glycerolipid]-(7Z,10Z)-hexadecadienoate + 2 oxidized ferredoxin [iron-sulfur] cluster + 2 H2O (EC 1.14.19.23)
   enzyme: acyl-lipid (n+3)-(Z)-desaturase (ferredoxin), encoded by Zm00032ab042680
3. a [glycerolipid]-(7Z,10Z)-hexadecadienoate + dioxygen + 2 reduced ferredoxin [iron-sulfur] cluster + 2 H+ => a [glycerolipid]-(7Z,10Z,13Z)-hexadecatrienoate + 2 H2O + 2 oxidized ferredoxin [iron-sulfur] cluster (EC 1.14.19.35)
   enzyme: sn-2 acyl-lipid omega-3 desaturase (ferredoxin), encoded by Zm00032ab013880, Zm00032ab115110, Zm00032ab413920

Genes (4): Zm00032ab042680, Zm00032ab013880, Zm00032ab115110, Zm00032ab413920

The pathway described above is: (7Z,10Z,13Z)-hexadecatrienoate biosynthesis

Identifier: PWY-7590
Pathway class: Polyunsaturated Fatty Acid Biosynthesis
Evidence in the reference record: computational

Summary (from the reference record of this pathway):
Plants that accumulate (7Z,10Z,13Z)-hexadeca-7,10,13-trienoate are termed 16:3 plants and include Brassica napus (rape), Spinacia oleracea (spinach), and Arabidopsis thaliana. In these plants, (7Z,10Z,13Z)-hexadeca-7,10,13-trienoate is the second-most-abundant fatty acid after α-linolenate, and can comprise up to 30% of the total fatty acid [PMID 3741384]. This polyunsaturated fatty acid is confined to the sn-2 position of monogalactosyldiacylglycerol (MGDG) and is a functional component of thylakoid membranes. (7Z,10Z,13Z)-Hexadecatrienoate is produced from palmitate which is incorporated into the lipid in a three-step desaturation pathway. The three desaturation reactions are catalyzed sequentially by ADS3, FAD6 [PMID 15377388], and FAD7 [PMID 8226956] or FAD8 [PMID 12232435].
